Organism: Salinisphaera hydrothermalis C41B8. Proteins placed by automatic annotation (unreviewed entries).

Sub-pathway: glutathione from L-cysteine and L-glutamate
Step 2 of 2: glutathione synthase (EC 6.3.2.3). Genes: gshB (C41B8_09211, A0A084ILG1)
  gamma-L-glutamyl-L-cysteine + glycine + ATP = glutathione + ADP + phosphate + H(+) [RHEA:13557]

Pathway: glutathione biosynthesis (sulfur metabolism) in Salinisphaera hydrothermalis C41B8.
